LPS lipid A biosynthesis in Natronospirillum operosum

Class: Bacterial outer membrane biogenesis. Proteins placed by automatic annotation (unreviewed entries).

Member: UDP-N-acetylglucosamine diphosphorylase (EC 2.7.7.23); glucosamine-1-phosphate N-acetyltransferase (EC 2.3.1.157). Genes: glmU (E4656_18730, A0A4Z0W1I3)
  N-acetyl-alpha-D-glucosamine 1-phosphate + UTP + H(+) = UDP-N-acetyl-alpha-D-glucosamine + diphosphate [RHEA:13509]
  alpha-D-glucosamine 1-phosphate + acetyl-CoA = N-acetyl-alpha-D-glucosamine 1-phosphate + CoA + H(+) [RHEA:13725]
Member: UDP-3-O-(3-hydroxymyristoyl)glucosamine N-acyltransferase (EC 2.3.1.191). Genes: lpxD (E4656_01500, A0A4Z0W945)
  a UDP-3-O-[(3R)-3-hydroxyacyl]-alpha-D-glucosamine + a (3R)-hydroxyacyl-[ACP] = a UDP-2-N,3-O-bis[(3R)-3-hydroxyacyl]-alpha-D-glucosamine + holo-[ACP] + H(+) [RHEA:53836]
Member: lipid-A-disaccharide synthase (EC 2.4.1.182). Genes: lpxB (E4656_01515, A0A4Z0WAG6)
  a lipid X + a UDP-2-N,3-O-bis[(3R)-3-hydroxyacyl]-alpha-D-glucosamine = a lipid A disaccharide + UDP + H(+) [RHEA:67828]
